A KEGG organism pathway
Organism: Treponema putidum (Prokaryotes > Bacteria > Spirochaetota > Treponema)
Projected from a reference pathway through KEGG orthologs, so not all of it need apply to this organism.

Reactions
* N4-Acetylaminobutanal => 4-Acetamidobutanoate. N4-Acetylaminobutanal + NAD+ + H2O <=> 4-Acetamidobutanoate + NADH + H+ (R05050, EC 1.2.1.3). Catalysed by aldehyde dehydrogenase (NAD+): JO40_00990.
* L-Ornithine => Putrescine. L-Ornithine <=> Putrescine + CO2 (R00670, EC 4.1.1.17). Catalysed by ornithine decarboxylase: JO40_08650.
* 4-Aminobutyraldehyde => 4-Aminobutanoate. 4-Aminobutyraldehyde + NADP+ + H2O <=> 4-Aminobutanoate + NADPH + H+ (R01986, EC 1.2.1.3). Catalysed by aldehyde dehydrogenase (NAD+): JO40_00990.
* 4-Aminobutyraldehyde => 4-Aminobutanoate. 4-Aminobutyraldehyde + NAD+ + H2O <=> 4-Aminobutanoate + NADH + H+ (R02549, EC 1.2.1.3). Catalysed by aldehyde dehydrogenase (NAD+): JO40_00990.
* Putrescine => N-Acetylputrescine. Acetyl-CoA + Putrescine <=> CoA + N-Acetylputrescine (R01154, EC 2.3.1.57). Catalysed by diamine N-acetyltransferase: JO40_02975, JO40_03255, JO40_09430, JO40_05580.
* L-Ornithine <=> L-Proline. L-Ornithine <=> L-Proline + Ammonia (R00671, EC 4.3.1.12). Catalysed by ornithine cyclodeaminase: JO40_05945.
* Peptide => L-Proline. Peptide + H2O <=> L-Proline + Peptide (R00135, EC 3.4.11.5). Catalysed by proline iminopeptidase: JO40_03260.

The pathway described above: Arginine and proline metabolism - Treponema putidum
KEGG pathway tpk00330
Class: Metabolism > Amino acid metabolism
